MapMan bin: Vesicle trafficking > ER export trafficking > Coat protein II (COPII) coatomer machinery > coat protein recruiting
Species: Schrenkiella parvula
Database: MapMan bin assignment (PLAZA 5.0)
Identifier: 22.1.1.2
Parent bin: Vesicle trafficking > ER export trafficking > Coat protein II (COPII) coatomer machinery
Child terms with annotated genes: Vesicle trafficking > ER export trafficking > Coat protein II (COPII) coatomer machinery > coat protein recruiting > small GTPase (Sar1) (6); Vesicle trafficking > ER export trafficking > Coat protein II (COPII) coatomer machinery > coat protein recruiting > guanyl-nucleotide exchange factor (Sec12) (1); Vesicle trafficking > ER export trafficking > Coat protein II (COPII) coatomer machinery > coat protein recruiting > Sar1-GTPase-regulating protein (Sec16) (4)

Vesicle trafficking > ER export trafficking > Coat protein II (COPII) coatomer machinery > coat protein recruiting > small GTPase (Sar1) (6):
Sp1g01620, Sp1g07800, Sp2g06540, Sp2g06570, Sp5g00940, Sp6g01970

Vesicle trafficking > ER export trafficking > Coat protein II (COPII) coatomer machinery > coat protein recruiting > guanyl-nucleotide exchange factor (Sec12) (1):
Sp2g12920

Vesicle trafficking > ER export trafficking > Coat protein II (COPII) coatomer machinery > coat protein recruiting > Sar1-GTPase-regulating protein (Sec16) (4):
SpUn0698_0010, Sp2g12210, Sp2g12200, Sp2g12220
